dihydropyrimidinase deficiency pathway
Pan paniscus, Rat Genome Database Pathway Ontology annotations

An autosomal recessive disorder resulting from alterations in pyrimidine degradation pathway due to mutations in dihydropyrimidinase gene (DPYS). DPYS catalyzes the second step in pyrimidine bases (uracil and thymine) catabolism.

Identifier: PW:0002211
Parent terms: is a inborn error of purine-pyrimidine metabolism pathway
Evidence codes: ISO sequence orthology

Genes annotated directly: ISO from SMPDB (24):
- AK3 (adenylate kinase 3)
- CAD (carbamoyl-phosphate synthetase 2, aspartate transcarbamylase, and dihydroorotase)
- CANT1 (calcium activated nucleotidase 1)
- CDA (cytidine deaminase)
- CMPK2 (cytidine/uridine monophosphate kinase 2)
- CTPS1 (CTP synthase 1)
- DCTD (dCMP deaminase)
- DHODH (dihydroorotate dehydrogenase (quinone))
- DPYD (dihydropyrimidine dehydrogenase)
- DPYS (dihydropyrimidinase)
- DUT (deoxyuridine triphosphatase)
- GDA (guanine deaminase)
- ITPA (inosine triphosphatase)
- LOC100995749 (uridine phosphorylase 2)
- NME6 (NME/NM23 nucleoside diphosphate kinase 6)
- NT5C2 (5'-nucleotidase, cytosolic II)
- RRM2 (ribonucleotide reductase regulatory subunit M2)
- RRM2B (ribonucleotide reductase regulatory TP53 inducible subunit M2B)
- TK1 (thymidine kinase 1)
- TYMP (thymidine phosphorylase)
- TYMS (thymidylate synthetase)
- UCKL1 (uridine-cytidine kinase 1 like 1)
- UMPS (uridine monophosphate synthetase)
- UPB1 (beta-ureidopropionase 1)
